Pathway: D-Amino acid metabolism - Acidihalobacter prosperus
KEGG pathway aprs00470
Organism: Acidihalobacter prosperus (Prokaryotes > Bacteria > other Gammaproteobacteria > Acidihalobacter)
The steps and any description are KEGG's general ones. This genome's genes are matched to them by orthology.
Class: Metabolism > Metabolism of other amino acids

## Reactions
  L-Arginine <=> D-Arginine (R00567, EC 5.1.1.10). Catalysed by amino-acid racemase: BI364_10945.
  L-Alanine <=> D-Alanine (R00401, EC 5.1.1.1). Catalysed by alanine racemase: BI364_04300.
  D-Alanine => D-Alanyl-D-alanine. ATP + 2 D-Alanine <=> ADP + Orthophosphate + D-Alanyl-D-alanine (R01150, EC 6.3.2.4). Catalysed by D-alanine-D-alanine ligase: BI364_14525.
  L-Glutamine <=> D-Glutamine (R00579, EC 5.1.1.10). Catalysed by amino-acid racemase: BI364_10945.
  D-Glutamate => UDP-N-acetylmuramoyl-L-alanyl-D-glutamate. ATP + UDP-N-acetylmuramoyl-L-alanine + D-Glutamate <=> ADP + Orthophosphate + UDP-N-acetylmuramoyl-L-alanyl-D-glutamate (R02783, EC 6.3.2.9). Catalysed by UDP-N-acetylmuramoylalanine--D-glutamate ligase: BI364_14550.
  L-Glutamate <=> D-Glutamate (R00260, EC 5.1.1.3). Catalysed by glutamate racemase: BI364_11505.
  L-Serine <=> D-Serine (R00589, EC 5.1.1.10). Catalysed by amino-acid racemase: BI364_10945.
  L-Ornithine <=> D-Ornithine (R00672, EC 5.1.1.10). Catalysed by amino-acid racemase: BI364_10945.
  D-Phenylalanine => Phenylpyruvate. D-Phenylalanine + H2O + Quinone <=> Phenylpyruvate + Ammonia + Hydroquinone (R01374, EC 1.4.5.1). Catalysed by D-amino-acid dehydrogenase: BI364_10815.
  L-Cysteine <=> D-Cysteine (R00903, EC 5.1.1.10). Catalysed by amino-acid racemase: BI364_10945.
  LL-2,6-Diaminoheptanedioate <=> meso-2,6-Diaminoheptanedioate (R02735, EC 5.1.1.7). Catalysed by diaminopimelate epimerase: BI364_00170.
  meso-2,6-Diaminoheptanedioate => L-Lysine. meso-2,6-Diaminoheptanedioate <=> L-Lysine + CO2 (R00451, EC 4.1.1.20). Catalysed by diaminopimelate decarboxylase: BI364_00155.
  L-Lysine <=> D-Lysine (R00460, EC 5.1.1.10). Catalysed by amino-acid racemase: BI364_10945.
